Protein translocation > peroxisome > PEX19 insertion system
Oryza sativa Kitaake, MapMan bin assignment (PLAZA 5.0)

Identifier: 23.4.2
Parent bin: Protein translocation > peroxisome
Child terms with annotated genes: Protein translocation > peroxisome > PEX19 insertion system > chaperone component PEX19 (1); Protein translocation > peroxisome > PEX19 insertion system > membrane anchor component PEX3 (1); Protein translocation > peroxisome > PEX19 insertion system > PEX3-recruiting component PEX16 (1)

Protein translocation > peroxisome > PEX19 insertion system > chaperone component PEX19 (1):
- OsKitaake02g276000

Protein translocation > peroxisome > PEX19 insertion system > membrane anchor component PEX3 (1):
- OsKitaake03g241345

Protein translocation > peroxisome > PEX19 insertion system > PEX3-recruiting component PEX16 (1):
OsKitaake02g018800
